Organism: Danio rerio

Ligands in cell-cell communication lists:
- adgrb1a: listed by ConnectomeDB2025; inferred from the human pair; PMID 30477585
- omgb: listed by ConnectomeDB2025; inferred from the human pair; PMID 12068310
- rtn4a: listed by ConnectomeDB2025; inferred from the human pair; PMID 22133682

Receptor: rtn4rl1b